Pathway: Proteasome - Felis catus (domestic cat)
KEGG pathway fca03050
Organism: Felis catus (domestic cat) (Eukaryotes > Animals > Mammals > Carnivora)
Derived from the reference map by orthology, which does not show that the pathway is active here.
Class: Genetic Information Processing > Folding, sorting and degradation

The proteasome is a protein-destroying apparatus involved in many essential cellular functions, such as regulation of cell cycle, cell differentiation, signal transduction pathways, antigen processing for appropriate immune responses, stress signaling, inflammatory responses, and apoptosis. It is capable of degrading a variety of cellular proteins in a rapid and timely fashion and most substrate proteins are modified by ubiquitin before their degradation by the proteasome. The proteasome is a large protein complex consisting of a proteolytic core called the 20S particle and ancillary factors that regulate its activity in various ways. The most common form is the 26S proteasome containing one 20S core particle and two 19S regulatory particles that enable the proteasome to degrade ubiquitinated proteins by an ATP-dependent mechanism. Another form is the immunoproteasome containing two 11S regulatory particles, PA28 alpha and PA28 beta, which are induced by interferon gamma under the conditions of intensified immune response. Other regulatory particles include PA28 gamma and PA200. Although PA28 gamma also belongs to a family of activators of the 20S proteasome, it is localized within the nucleus and forms a homoheptamer. PA28 gamma has been implicated in the regulation of cell cycle progression and apoptosis. PA200 has been identified as a large nuclear protein that stimulates proteasomal hydrolysis of peptides.

[Genes]
* PSMB7 (101081009): proteasome subunit beta type-7 isoform X2 [K02739; EC 3.4.25.1]
* PSMD1 (101082082): 26S proteasome non-ATPase regulatory subunit 1 [K03032]
* PSMB10 (101082199): proteasome subunit beta type-10 [K02733; EC 3.4.25.1]
* PSMA7 (101084949): proteasome subunit alpha type-7 [K02731; EC 3.4.25.1]
* PSMA4 (101084967): proteasome subunit alpha type-4 [K02728; EC 3.4.25.1]
* PSMD6 (101085106): 26S proteasome non-ATPase regulatory subunit 6 [K03037]
* PSMC2 (101086215): 26S proteasome regulatory subunit 7 [K03061]
* 101086493: LOW QUALITY PROTEIN: 26S proteasome complex subunit SEM1 [K10881]
* PSMB2 (101086664): proteasome subunit beta type-2 isoform X1 [K02734; EC 3.4.25.1]
* PSMB3 (101087282): proteasome subunit beta type-3 [K02735; EC 3.4.25.1]
* PSMA2 (101088226): proteasome subunit alpha type-2 [K02726; EC 3.4.25.1]
* PSMC4 (101090224): 26S proteasome regulatory subunit 6B isoform X1 [K03063]
* PSMA6 (101090365): proteasome subunit alpha type-6 isoform X1 [K02730; EC 3.4.25.1]
* PSMD11 (101091665): 26S proteasome non-ATPase regulatory subunit 11 [K03036]
* PSMB6 (101091823): proteasome subunit beta type-6 [K02738; EC 3.4.25.1]
* PSMB5 (101092368): proteasome subunit beta type-5 [K02737; EC 3.4.25.1]
* PSMD9 (101093051): 26S proteasome non-ATPase regulatory subunit 9 [K06693]
* PSMA1 (101093640): proteasome subunit alpha type-1 isoform X1 [K02725; EC 3.4.25.1]
* PSMC1 (101094025): 26S proteasome regulatory subunit 4 [K03062]
* PSMD3 (101094305): 26S proteasome non-ATPase regulatory subunit 3 isoform X2 [K03033]
* PSMD14 (101095118): 26S proteasome non-ATPase regulatory subunit 14 [K03030]
* PSMD2 (101095190): 26S proteasome non-ATPase regulatory subunit 2 [K03028]
* PSMB11 (101095263): proteasome subunit beta type-11 [K11598; EC 3.4.25.1]
* PSME4 (101095332): proteasome activator complex subunit 4 isoform X1 [K06699]
* PSMC3 (101095435): 26S proteasome regulatory subunit 6A [K03065]
* PSMD8 (101095457): 26S proteasome non-ATPase regulatory subunit 8 [K03031]
* 101095744: proteasome maturation protein [K11599]
* ADRM1 (101097227): proteasomal ubiquitin receptor ADRM1 [K06691]
* PSMC5 (101097360): 26S proteasome regulatory subunit 8 isoform X2 [K03066]
* PSMA3 (101097403): proteasome subunit alpha type-3 isoform X1 [K02727; EC 3.4.25.1]
* PSMD4 (101098564): 26S proteasome non-ATPase regulatory subunit 4 isoform X2 [K03029]
* PSMC6 (101098797): 26S proteasome regulatory subunit 10B [K03064]
* PSMA5 (101098808): proteasome subunit alpha type-5 [K02729; EC 3.4.25.1]
* PSMD7 (101098912): 26S proteasome non-ATPase regulatory subunit 7 [K03038]
* POMP (101099518): proteasome maturation protein [K11599]
* PSME1 (101099973): proteasome activator complex subunit 1 [K06696]
* PSMB4 (101099992): proteasome subunit beta type-4 [K02736; EC 3.4.25.1]
* PSME2 (101100476): proteasome activator complex subunit 2 [K06697]
* PSMD12 (101100851): 26S proteasome non-ATPase regulatory subunit 12 [K03035]
* PSMB1 (101101060): proteasome subunit beta type-1 [K02732; EC 3.4.25.1]
* PSMA8 (101101091): proteasome subunit alpha type-7-like [K02731; EC 3.4.25.1]
* PSMF1 (101101124): proteasome inhibitor PI31 subunit isoform X1 [K06700]
* PSME3 (101101426): proteasome activator complex subunit 3 isoform X2 [K06698]
* PSMD13 (101101591): 26S proteasome non-ATPase regulatory subunit 13 [K03039]
* PSMB8 (111556170): proteasome subunit beta type-8 [K02740; EC 3.4.25.1]
* PSMB9 (111556171): proteasome subunit beta type-9-like isoform X1 [K02741; EC 3.4.25.1]
* 111560594: 26S proteasome complex subunit SEM1-like [K10881]
* 123382820: proteasome activator subunit 3 (PA28 gamma) [K06698]
* IFNG (493965): interferon gamma precursor [K04687]

[Related pathways]
* Ubiquitin mediated proteolysis

[References]
* Hirano Y et al. Large- and small-scale purification of mammalian 26S proteasomes. Methods Enzymol 399:227-40 (2005) doi:10.1016/S0076-6879(05)99015-0
* Saeki Y and Tanaka K. Cell biology: two hands for degradation. Nature 453:460-1 (2008) doi:10.1038/453460a
* Smith DM et al. Proteasomes and their associated ATPases: a destructive combination. J Struct Biol 156:72-83 (2006) doi:10.1016/j.jsb.2006.04.012
* Strehl B et al. Interferon-gamma, the functional plasticity of the ubiquitin-proteasome system, and MHC class I antigen processing. Immunol Rev 207:19-30 (2005) doi:10.1111/j.0105-2896.2005.00308.x
* Darwin KH. Prokaryotic ubiquitin-like protein (Pup), proteasomes and pathogenesis. Nat Rev Microbiol 7:485-91 (2009) doi:10.1038/nrmicro2148
* Tomko RJ Jr and Hochstrasser M. Molecular architecture and assembly of the eukaryotic proteasome. Annu Rev Biochem 82:415-45 (2013) doi:10.1146/annurev-biochem-060410-150257
* Budenholzer L et al. Proteasome Structure and Assembly. J Mol Biol 429:3500-3524 (2017) doi:10.1016/j.jmb.2017.05.027
* Cloos J et al. (Immuno)proteasomes as therapeutic target in acute leukemia. Cancer Metastasis Rev 36:599-615 (2017) doi:10.1007/s10555-017-9699-4
* Sakata E et al. Localization of the proteasomal ubiquitin receptors Rpn10 and Rpn13 by electron cryomicroscopy. Proc Natl Acad Sci U S A 109:1479-84 (2012) doi:10.1073/pnas.1119394109
